Riboflavin biosynthesis in Drechmeria coniospora

Class: Cofactor biosynthesis. Proteins placed by automatic annotation (unreviewed entries).

Sub-pathway: 2-hydroxy-3-oxobutyl phosphate from D-ribulose 5-phosphate
Step 1 of 1: 3,4-dihydroxy-2-butanone-4-phosphate synthase (EC 4.1.99.12). Genes: DCS_07093 (A0A151GDI6), DCS_03144 (A0A151GY07)
  D-ribulose 5-phosphate = (2S)-2-hydroxy-3-oxobutyl phosphate + formate + H(+) [RHEA:18457]

Sub-pathway: riboflavin from 2-hydroxy-3-oxobutyl phosphate and 5-amino-6-(D-ribitylamino)uracil
Step 1 of 2: 6,7-dimethyl-8-ribityllumazine synthase (EC 2.5.1.78). Genes: DCS_07432 (A0A151GEF1)
  (2S)-2-hydroxy-3-oxobutyl phosphate + 5-amino-6-(D-ribitylamino)uracil = 6,7-dimethyl-8-(1-D-ribityl)lumazine + phosphate + 2 H2O + H(+) [RHEA:26152]
